Pathway: Phenylalanine, tyrosine and tryptophan biosynthesis - Arachis duranensis
KEGG pathway adu00400
Organism: Arachis duranensis (Eukaryotes > Plants > Eudicots > Pea family)
The steps and any description are KEGG's general ones. This genome's genes are matched to them by orthology.
Only part of this genome's gene assignments is listed here.
Class: Metabolism > Amino acid metabolism

Shikimate pathway, phosphoenolpyruvate + erythrose-4P => chorismate (module M00022, complete in this genome)
(1) Phosphoenolpyruvate + D-Erythrose 4-phosphate => 2-Dehydro-3-deoxy-D-arabino-heptonate 7-phosphate. Phosphoenolpyruvate + D-Erythrose 4-phosphate + H2O <=> 2-Dehydro-3-deoxy-D-arabino-heptonate 7-phosphate + Orthophosphate (R01826, EC 2.5.1.54). Catalysed by 3-deoxy-7-phosphoheptulonate synthase: 107459149, 107468595, 107469125.
(2) 2-Dehydro-3-deoxy-D-arabino-heptonate 7-phosphate => 3-Dehydroquinate. 2-Dehydro-3-deoxy-D-arabino-heptonate 7-phosphate <=> 3-Dehydroquinate + Orthophosphate (R03083, EC 4.2.3.4). Catalysed by 3-dehydroquinate synthase: 107487467.
(3) 3-Dehydroquinate <=> 3-Dehydroshikimate. 3-Dehydroquinate <=> 3-Dehydroshikimate + H2O (R03084, EC 4.2.1.10). Catalysed by 3-dehydroquinate dehydratase / shikimate dehydrogenase: 107475907, 107480641, 107492085, 107492086.
(4) 3-Dehydroshikimate <=> Shikimate. Shikimate + NADP+ <=> 3-Dehydroshikimate + NADPH + H+ (R02413, EC 1.1.1.25). Catalysed by 3-dehydroquinate dehydratase / shikimate dehydrogenase: 107475907, 107480641, 107492085, 107492086.
(5) Shikimate => Shikimate 3-phosphate. ATP + Shikimate <=> ADP + Shikimate 3-phosphate (R02412, EC 2.7.1.71). Catalysed by shikimate kinase: 107470287, 107480424, 107484897.
(6) Shikimate 3-phosphate <=> 5-O-(1-Carboxyvinyl)-3-phosphoshikimate. Phosphoenolpyruvate + Shikimate 3-phosphate <=> Orthophosphate + 5-O-(1-Carboxyvinyl)-3-phosphoshikimate (R03460, EC 2.5.1.19). Catalysed by 3-phosphoshikimate 1-carboxyvinyltransferase: 107475513.
(7) 5-O-(1-Carboxyvinyl)-3-phosphoshikimate => Chorismate. 5-O-(1-Carboxyvinyl)-3-phosphoshikimate <=> Chorismate + Orthophosphate (R01714, EC 4.2.3.5). Catalysed by chorismate synthase: 107467921, 107492342.

Tryptophan biosynthesis, chorismate => tryptophan (module M00023, complete in this genome)
(1) Chorismate => Anthranilate. Chorismate + Ammonia <=> Anthranilate + Pyruvate + H2O (R00985, EC 4.1.3.27). Catalysed by anthranilate synthase component I: 107467355, 107469512; anthranilate synthase component II: 107482046. Alternatively: Chorismate + L-Glutamine <=> Anthranilate + Pyruvate + L-Glutamate (R00986, EC 4.1.3.27). Catalysed by anthranilate synthase component I: 107467355, 107469512; anthranilate synthase component II: 107482046.
(2) Anthranilate <=> N-(5-Phospho-D-ribosyl)anthranilate. N-(5-Phospho-D-ribosyl)anthranilate + Diphosphate <=> Anthranilate + 5-Phospho-alpha-D-ribose 1-diphosphate (R01073, EC 2.4.2.18). Catalysed by anthranilate phosphoribosyltransferase: 107463509.
(3) N-(5-Phospho-D-ribosyl)anthranilate <=> 1-(2-Carboxyphenylamino)-1-deoxy-D-ribulose 5-phosphate (R03509, EC 5.3.1.24). Catalysed by phosphoribosylanthranilate isomerase: 107469449.
(4) 1-(2-Carboxyphenylamino)-1-deoxy-D-ribulose 5-phosphate <=> Indoleglycerol phosphate. 1-(2-Carboxyphenylamino)-1-deoxy-D-ribulose 5-phosphate <=> Indoleglycerol phosphate + CO2 + H2O (R03508, EC 4.1.1.48). Catalysed by indole-3-glycerol phosphate synthase: 107475418, 107496948.
(5) Indoleglycerol phosphate <=> L-Tryptophan. L-Serine + Indoleglycerol phosphate <=> L-Tryptophan + D-Glyceraldehyde 3-phosphate + H2O (R02722, EC 4.2.1.20). Catalysed by tryptophan synthase alpha chain: 107493160; tryptophan synthase beta chain: 107477556, 107479542, 107488637, 127741489; tryptophan synthase beta chain: 107471471.

Phenylalanine biosynthesis, chorismate => arogenate => phenylalanine (module M00910, complete in this genome)
(1) Chorismate <=> Prephenate (R01715, EC 5.4.99.5). Catalysed by chorismate mutase: 107471217, 107486688, 107495557.
(2) Prephenate => L-Arogenate. Oxaloacetate + L-Arogenate <=> L-Aspartate + Prephenate (R01731, EC 2.6.1.78). Catalysed by bifunctional aspartate aminotransferase and glutamate/aspartate-prephenate aminotransferase: 107469242, 107480382. Alternatively: L-Arogenate + 2-Oxoglutarate <=> Prephenate + L-Glutamate (R07276, EC 2.6.1.79). Catalysed by bifunctional aspartate aminotransferase and glutamate/aspartate-prephenate aminotransferase: 107469242, 107480382.
(3) L-Arogenate => L-Phenylalanine. L-Arogenate <=> L-Phenylalanine + H2O + CO2 (R00691, EC 4.2.1.51, 4.2.1.91). Catalysed by arogenate/prephenate dehydratase: 107461874, 107462091, 107466632, 107476433, 107476918, 127741085, 127741130.

Phenylalanine biosynthesis, chorismate => phenylpyruvate => phenylalanine (module M00024, partly present)
(1) Chorismate <=> Prephenate. Reaction R01715 (107471217, 107486688, 107495557), as in step 1 of module M00910.
(2) Prephenate => Phenylpyruvate. Prephenate <=> Phenylpyruvate + H2O + CO2 (R01373, EC 4.2.1.51, 4.2.1.91). Catalysed by arogenate/prephenate dehydratase: 107461874, 107462091, 107466632, 107476433, 107476918, 127741085, 127741130.
(3) Phenylpyruvate <=> L-Phenylalanine. L-Phenylalanine + 2-Oxoglutarate <=> Phenylpyruvate + L-Glutamate (R00694, EC 2.6.1.1, 2.6.1.5, 2.6.1.9). Catalysed by aspartate aminotransferase, chloroplastic: 107495431; tyrosine aminotransferase: 107462233, 107463070, 107478096, 107478521; histidinol-phosphate aminotransferase: 107495625; aspartate aminotransferase, cytoplasmic: 107470766; aspartate aminotransferase, mitochondrial: 107475439, 107478019; bifunctional aspartate aminotransferase and glutamate/aspartate-prephenate aminotransferase: 107469242, 107480382.

Further reactions
* 3-(4-Hydroxyphenyl)pyruvate <=> L-Tyrosine. L-Tyrosine + 2-Oxoglutarate <=> 3-(4-Hydroxyphenyl)pyruvate + L-Glutamate (R00734, EC 2.6.1.1, 2.6.1.5, 2.6.1.9). Catalysed by aspartate aminotransferase, chloroplastic: 107495431; tyrosine aminotransferase: 107462233, 107463070, 107478096, 107478521; histidinol-phosphate aminotransferase: 107495625; aspartate aminotransferase, cytoplasmic: 107470766; aspartate aminotransferase, mitochondrial: 107475439, 107478019; bifunctional aspartate aminotransferase and glutamate/aspartate-prephenate aminotransferase: 107469242, 107480382.
* L-Arogenate => L-Tyrosine. L-Arogenate + NADP+ <=> L-Tyrosine + CO2 + NADPH + H+ (R00733, EC 1.3.1.78). Catalysed by arogenate dehydrogenase (NADP+), plant: 107469958, 107494416, 107496964.
* Indoleglycerol phosphate <=> Indole. Indoleglycerol phosphate <=> Indole + D-Glyceraldehyde 3-phosphate (R02340, EC 4.2.1.20). Catalysed by tryptophan synthase alpha chain: 107493160; tryptophan synthase beta chain: 107477556, 107479542, 107488637, 127741489; tryptophan synthase beta chain: 107471471.
* Indole => L-Tryptophan. L-Serine + Indole <=> L-Tryptophan + H2O (R00674, EC 4.2.1.20). Catalysed by tryptophan synthase alpha chain: 107493160; tryptophan synthase beta chain: 107477556, 107479542, 107488637, 127741489; tryptophan synthase beta chain: 107471471.

Modules complete in this genome
* Shikimate pathway, phosphoenolpyruvate + erythrose-4P => chorismate (M00022)
* Tryptophan biosynthesis, chorismate => tryptophan (M00023)
* Tyrosine biosynthesis, chorismate => arogenate => tyrosine (M00040)
* Phenylalanine biosynthesis, chorismate => arogenate => phenylalanine (M00910)
